Organism: Fructilactobacillus fructivorans. Proteins placed by automatic annotation (unreviewed entries).

Sub-pathway: nicotinate D-ribonucleotide from nicotinate
Step 1 of 1: nicotinate phosphoribosyltransferase (EC 6.3.4.21). Genes: LfDm3_0974 (A0A0C1PLX2)
  5-phospho-alpha-D-ribose 1-diphosphate + nicotinate + ATP + H2O = nicotinate beta-D-ribonucleotide + ADP + phosphate + diphosphate [RHEA:36163]

Sub-pathway: deamido-NAD(+) from nicotinate D-ribonucleotide
Step 1 of 1: nicotinate-nucleotide adenylyltransferase (EC 2.7.7.18). Genes: nadD (LfDm3_0517, A0A0C1PMX9)
  nicotinate beta-D-ribonucleotide + ATP + H(+) = deamido-NAD(+) + diphosphate [RHEA:22860]

Sub-pathway: NAD(+) from deamido-NAD(+) (ammonia route)
Step 1 of 1: NAD(+) synthase (EC 6.3.1.5). Genes: nadE (LfDm3_0973, A0A0C1PPC9)
  deamido-NAD(+) + NH4(+) + ATP = AMP + diphosphate + NAD(+) + H(+) [RHEA:21188]

Pathway: NAD(+) biosynthesis (cofactor biosynthesis) in Fructilactobacillus fructivorans.
